Citrobacter freundii RHBSTW-00880
=================================

Carbohydrate-active enzymes of this genome, by CAZy family (locus or protein name [GenBank protein]).
Taxonomy ID: 546
Lineage: cellular organisms; Bacteria; Pseudomonadati; Pseudomonadota; Gammaproteobacteria; Enterobacterales; Enterobacteriaceae; Citrobacter; complex; Citrobacter freundii
Glycoside Hydrolases (GH) in 54 proteins; GlycosylTransferases (GT) in 48 proteins; Polysaccharide Lyases (PL) in 1 proteins; Carbohydrate Esterases (CE) in 5 proteins; Carbohydrate-Binding Modules (CBM) in 9 proteins

GH1
  HV310_09455 (BglA) [QMR44928.1]
  HV310_08480 [QMR44755.1]
  HV310_06970 [QMR44486.1]
  HV310_13650 [QMR45715.1]
GH2
  HV310_10395 (EbgA) [QMR45102.1]
  HV310_25745 (LacZ) [QMR48089.1]
GH2+CBM32
  HV310_07570 [QMR44598.1]
GH3
  HV310_00185 (NagZ) [QMR43259.1]
  HV310_05535 (BglX) [QMR44222.1]
  HV310_00970 [QMR43400.1]
GH4
  HV310_00710 [QMR43354.1]
  HV310_16055 (MelA) [QMR46147.1]
GH5
  HV310_16565 [QMR46238.1]
GH13
  HV310_16765 (TreC) [QMR46277.1]
  HV310_13145 (MalS) [QMR45620.1]
  HV310_22715 (AmyA) [QMR47359.1]
GH19
  HV310_07020 [QMR44495.1]
GH23
  HV310_07640 (MltF) [QMR44609.1]
  HV310_09750 (MltC) [QMR44986.1]
  HV310_03675 (EmtA) [QMR43876.1]
  HV310_17370 (SltY) [QMR46379.1]
  HV310_12305 [QMR45464.1]
GH23+CBM50+CBM50
  HV310_18435 (MltD) [QMR46581.1]
GH24
  HV310_05060 [QMR44132.1]
  HV310_25920 [QMR48122.1]
  HV310_22965 [QMR47402.1]
  HV310_12900 [QMR45575.1]
GH31
  HV310_13540 (YicI) [QMR45697.1]
GH36
  HV310_07545 [QMR44595.1]
GH37
  HV310_03660 [QMR43873.1]
  HV310_12885 (TreF) [QMR45572.1]
GH43
  HV310_17950 [QMR46493.1]
GH63
  HV310_10415 (YgjK) [QMR45106.1]
GH73
  HV310_22380 (FlgJ) [QMR47302.1]
GH77
  HV310_11945 (MalQ) [QMR45394.1]
GH88
  HV310_10105 [QMR45048.1]
GH102
  HV310_09010 (MltA) [QMR44851.1]
GH103
  HV310_08405 (MltB) [QMR44740.1]
GH105
  HV310_23465 [QMR47486.1]
GH108
  HV310_04100 [QMR43957.1]
GH127
  HV310_06305 [QMR44367.1]
  HV310_13170 [QMR45625.1]
GH154
  HV310_10115 [QMR45050.1]
GH186
  HV310_22225 (MdoG) [QMR47664.1]
  HV310_02575 [QMR43678.1]
GHnc
  HV310_24815 [QMR47906.1]
  HV310_13725 [QMR45730.1]
  HV310_13140 [QMR45619.1]
  HV310_22465 (YceG) [QMR47318.1]
GT1
  HV310_22535 [QMR47329.1]
GT2
  HV310_09260 (fragment) [QMR44897.1]
  HV310_04745 [QMR44071.1]
  HV310_04860 (WcaA) [QMR44093.1]
  HV310_04840 (WcaE) [QMR44089.1]
  HV310_08100 [QMR44686.1]
  HV310_06030 (ArnC) [QMR44314.1]
  HV310_22230 (MdoH) [QMR47273.1]
  HV310_13325 [QMR45656.1]
  HV310_22525 [QMR47667.1]
GT2+GT25
  HV310_18645 [QMR46619.1]
GT4
  HV310_04730 [QMR44068.1]
  HV310_08095 [QMR44685.1]
  HV310_04815 (WcaI) [QMR44084.1]
  HV310_08090 [QMR44684.1]
  HV310_04785 (WcaL) [QMR44079.1]
  HV310_13385 [QMR45668.1]
GT5
  HV310_11985 (GlgA) [QMR45402.1]
GT8
  HV310_13375 (WaaO) [QMR45666.1]
  HV310_13365 [QMR45664.1]
  HV310_13370 [QMR45665.1]
GT9
  HV310_13345 (RfaF) [QMR45660.1]
  HV310_13350 (RfaC) [QMR45661.1]
  HV310_13390 (RfaQ) [QMR45669.1]
GT19
  HV310_18290 (LpxB) [QMR46558.1]
GT20
  HV310_23365 (OtsA) [QMR47469.1]
GT25
  HV310_13360 [QMR45663.1]
GT26
  HV310_14215 (RffM) [QMR45819.1]
GT28
  HV310_17850 (MurG) [QMR46473.1]
GT30
  HV310_13395 (WaaA) [QMR45670.1]
GT35
  HV310_11980 (GlgP) [QMR45401.1]
  HV310_21435 (GlgP) [QMR47126.1]
  HV310_11950 (MalP) [QMR45395.1]
  HV310_24285 (GlgP) [QMR47815.1]
GT51
  HV310_11840 (MrcA) [QMR45374.1]
  HV310_07400 (PbpC) [QMR47557.1]
  HV310_10970 (MtgA) [QMR45213.1]
  HV310_18135 (MrcB) [QMR46528.1]
GT56
  HV310_14205 [QMR45817.1]
GT80
  HV310_18635 [QMR46617.1]
GT83
  HV310_06045 (ArnT) [QMR44317.1]
GT119
  HV310_17845 (FtsW) [QMR46472.1]
  HV310_20470 (MrdB) [QMR46956.1]
GT120
  HV310_14210 (WzyE) [QMR45818.1]
GT121
  HV310_13355 [QMR45662.1]
GT123
  HV310_04750 [QMR44072.1]
GTnc
  HV310_04850 (WcaC) [QMR44091.1]
PL22
  HV310_09165 [QMR44879.1]
CE4+GH153
  HV310_09265 (PgaB) [QMR44898.1]
CE8
  HV310_21100 [QMR47061.1]
CE9
  HV310_10640 (NagA) [QMR45150.1]
  HV310_20635 (NagA) [QMR46982.1]
CE11
  HV310_17880 (LpxC) [QMR46479.1]
CBM34+GH13
  HV310_19340 (MalZ) [QMR46746.1]
CBM48+GH13
  HV310_24300 (GlgB) [QMR47817.1]
  HV310_11995 (GlgX) [QMR45404.1]
  HV310_12000 (GlgB) [QMR45405.1]
CBM50
  HV310_08695 (NlpD) [QMR44795.1]
  HV310_00055 (MepM) [QMR43234.1]
  HV310_09385 [QMR47574.1]